L-histidine biosynthesis in Gibbsiella quercinecans

Class: Amino-acid biosynthesis. Proteins placed by automatic annotation (unreviewed entries).

Sub-pathway: L-histidine from 5-phospho-alpha-D-ribose 1-diphosphate
Step 1 of 9: ATP phosphoribosyltransferase (EC 2.4.2.17). Genes: hisG (AWC35_04010, A0A250AXJ9)
  1-(5-phospho-beta-D-ribosyl)-ATP + diphosphate = 5-phospho-alpha-D-ribose 1-diphosphate + ATP [RHEA:18473]
Step 3 of 9: phosphoribosyl-AMP cyclohydrolase (EC 3.5.4.19); phosphoribosyl-ATP diphosphatase (EC 3.6.1.31). Genes: hisI (AWC35_04045, A0A250AY05)
  1-(5-phospho-beta-D-ribosyl)-5'-AMP + H2O = 1-(5-phospho-beta-D-ribosyl)-5-[(5-phospho-beta-D-ribosylamino)methylideneamino]imidazole-4-carboxamide [RHEA:20049]
  1-(5-phospho-beta-D-ribosyl)-ATP + H2O = 1-(5-phospho-beta-D-ribosyl)-5'-AMP + diphosphate + H(+) [RHEA:22828]
Step 4 of 9: 1-(5-phosphoribosyl)-5-[(5-phosphoribosylamino)methylideneamino]imidazole-4-carboxamide isomerase (EC 5.3.1.16). Genes: hisA (AWC35_04035, A0A250AX87)
  1-(5-phospho-beta-D-ribosyl)-5-[(5-phospho-beta-D-ribosylamino)methylideneamino]imidazole-4-carboxamide = 5-[(5-phospho-1-deoxy-D-ribulos-1-ylimino)methylamino]-1-(5-phospho-beta-D-ribosyl)imidazole-4-carboxamide [RHEA:15469]
Step 5 of 9: imidazole glycerol-phosphate synthase (EC 4.3.2.10). Genes: hisF (AWC35_04040, A0A250AXI2)
  5-[(5-phospho-1-deoxy-D-ribulos-1-ylimino)methylamino]-1-(5-phospho-beta-D-ribosyl)imidazole-4-carboxamide + L-glutamine = D-erythro-1-(imidazol-4-yl)glycerol 3-phosphate + 5-amino-1-(5-phospho-beta-D-ribosyl)imidazole-4-carboxamide + L-glutamate + H(+) [RHEA:24793]
Step 5 of 9: imidazole glycerol-phosphate synthase (EC 4.3.2.10); glutaminase (EC 3.5.1.2). Genes: hisH (AWC35_04030, A0A250AXB2)
  5-[(5-phospho-1-deoxy-D-ribulos-1-ylimino)methylamino]-1-(5-phospho-beta-D-ribosyl)imidazole-4-carboxamide + L-glutamine = D-erythro-1-(imidazol-4-yl)glycerol 3-phosphate + 5-amino-1-(5-phospho-beta-D-ribosyl)imidazole-4-carboxamide + L-glutamate + H(+) [RHEA:24793]
  L-glutamine + H2O = L-glutamate + NH4(+) [RHEA:15889]
Step 6 of 9: imidazoleglycerol-phosphate dehydratase (EC 4.2.1.19); histidinol-phosphatase (EC 3.1.3.15). Genes: hisB (AWC35_04025, A0A250AX81)
  D-erythro-1-(imidazol-4-yl)glycerol 3-phosphate = 3-(imidazol-4-yl)-2-oxopropyl phosphate + H2O [RHEA:11040]
  L-histidinol phosphate + H2O = L-histidinol + phosphate [RHEA:14465]
Step 7 of 9: histidinol-phosphate transaminase (EC 2.6.1.9). Genes: hisC (AWC35_04020, A0A250AXD2), hisC (AWC35_22650, A0A250B705)
  L-histidinol phosphate + 2-oxoglutarate = 3-(imidazol-4-yl)-2-oxopropyl phosphate + L-glutamate [RHEA:23744]
Step 9 of 9: histidinol dehydrogenase (EC 1.1.1.23). Genes: hisD (AWC35_04015, A0A250AXM6), AWC35_22690 (A0A250B6W6), AWC35_21415 (A0A250B6Z0)
  L-histidinol + 2 NAD(+) + H2O = L-histidine + 2 NADH + 3 H(+) [RHEA:20641]
